Phosphatidylserine biosynthesis in Bugula neritina

Class: Phospholipid metabolism. Proteins placed by automatic annotation (unreviewed entries).

Member: L-serine-phosphatidylethanolamine phosphatidyltransferase (EC 2.7.8.29). Genes: EB796_018447 (A0A7J7JAJ2), EB796_018446 (A0A7J7JAJ3)
  a 1,2-diacyl-sn-glycero-3-phosphoethanolamine + L-serine = a 1,2-diacyl-sn-glycero-3-phospho-L-serine + ethanolamine [RHEA:27606]
Member: L-serine-phosphatidylethanolamine phosphatidyltransferase (EC 2.7.8.29). Genes: EB796_014512 (A0A7J7JP40)
  a 1,2-diacyl-sn-glycero-3-phosphoethanolamine + L-serine = a 1,2-diacyl-sn-glycero-3-phospho-L-serine + ethanolamine [RHEA:27606]
  1-octadecanoyl-2-(4Z,7Z,10Z,13Z,16Z,19Z-docosahexaenoyl)-sn-glycero-3-phosphoethanolamine + L-serine = 1-octadecanoyl-2-(4Z,7Z,10Z,13Z,16Z,19Z-docosahexaenoyl)-sn-glycero-3-phosphoserine + ethanolamine [RHEA:41492]
  1-(1Z-octadecenyl)-2-(9Z-octadecenoyl)-sn-glycero-3-phosphoethanolamine + L-serine = 1-(1Z-octadecenyl)-2-(9Z-octadecenoyl)-sn-glycero-3-phospho-L-serine + ethanolamine [RHEA:41600]
  1-octadecanoyl-2-(5Z,8Z,11Z,14Z)-eicosatetraenoyl-sn-glycero-3-phosphoethanolamine + L-serine = 1-octadecanoyl-2-(5Z,8Z,11Z,14Z)-eicosatetraenoyl-sn-glycero-3-phosphoserine + ethanolamine [RHEA:41500]
  1-hexadecanoyl-2-(9Z-octadecenoyl)-sn-glycero-3-phosphoethanolamine + L-serine = 1-hexadecanoyl-2-(9Z-octadecenoyl)-sn-glycero-3-phospho-L-serine + ethanolamine [RHEA:41484]
  1-hexadecanoyl-2-(4Z,7Z,10Z,13Z,16Z,19Z-docosahexaenoyl)-sn-glycero-3-phosphoethanolamine + L-serine = 1-hexadecanoyl-2-(4Z,7Z,10Z,13Z,16Z,19Z-docosahexaenoyl)-sn-glycero-3-phosphoserine + ethanolamine [RHEA:41488]
  1-(1Z-octadecenyl)-2-(5Z,8Z,11Z,14Z- eicosatetraenoyl)-sn-glycero-3-phosphoethanolamine + L-serine = 1-(1Z-octadecenyl)-2-(5Z,8Z,11Z,14Z-eicosatetraenoyl)-sn-glycero-3-phospho-L-serine + ethanolamine [RHEA:41604]
  1-(1Z-octadecenyl)-2-(4Z,7Z,10Z,13Z,16Z,19Z-docosahexaenoyl)-sn-glycero-3-phosphoethanolamine + L-serine = 1-(1Z-octadecenyl)-2-(4Z,7Z,10Z,13Z,16Z,19Z-docosahexaenoyl)-sn-glycero-3-phospho-L-serine + ethanolamine [RHEA:41496]
  1-octadecanoyl-2-(9Z-octadecenoyl)-sn-glycero-3-phosphoethanolamine + L-serine = 1-octadecanoyl-2-(9Z-octadecenoyl)-sn-glycero-3-phospho-L-serine + ethanolamine [RHEA:40795]
